Gut microbiome atlas model msp_0572: Glycerophospholipid metabolism
Organism: Lachnospira sp. 2789STDY5834967 / Clostridiales bacterium KLE1615 & 41 12 two minus (metagenomic species pangenome msp_0572)
13 reactions.
The model file names no subsystems; reactions are grouped by the subsystem or pathway that their identifiers have in BiGG, VMH, KEGG or MetaCyc, so a group may be only a fragment of its pathway.

- NADH + H+ + Glycerone-phosphate => NAD + Glycerol-3-phosphate in the cytosol. sn-Glycerol-3-phosphate:NAD+ 2-oxidoreductase (EC 1.1.1.8, 1.1.1.94, 1.1.1.261), no gene assigned.
- CTP + Glycerol-3-phosphate <=> PPi + CDPglycerol in the cytosol. CTP:sn-glycerol-3-phosphate cytidylyltransferase (EC 2.7.7.39), no gene assigned.
- Glycerol-3-phosphate + CDP-diacylglycerol => CMP + Phosphatidylglycerophosphate in the cytosol. CDPdiacylglycerol:sn-glycerol-3-phosphate 3-phosphatidyltransferase (EC 2.7.8.5), no gene assigned.
- NADPH + H+ + Glycerone-phosphate => NADP + Glycerol-3-phosphate in the cytosol. sn-Glycerol-3-phosphate:NADP+ 2-oxidoreductase (EC 1.1.1.261, 1.1.1.94), no gene assigned.
- H2O + Glycerophosphocholine => Glycerol-3-phosphate + Choline in the cytosol. sn-Glycero-3-phosphocholine glycerophosphohydrolase (EC 3.1.4.2, 3.1.4.46), no gene assigned.
- H2O + Glycerophosphoethanolamine => Glycerol-3-phosphate + Aminoethanol in the cytosol. sn-Glycero-3-phosphoethanolamine glycerophosphohydrolase (EC 3.1.4.2, 3.1.4.46), no gene assigned.
- CTP + Phosphocholine <=> PPi + CDPcholine in the cytosol. CTP:choline-phosphate cytidylyltransferase (EC 2.7.7.15), no gene assigned.
- CTP + 1,2-diacyl-sn-glycerol 3-phosphate <=> PPi + CDP-diacylglycerol in the cytosol. CTP:phosphatidate cytidyltransferase (EC 2.7.7.41), no gene assigned.
- H+ + ps_BS => CO2 + Phosphatidylethanolamine in the cytosol. Phsophatidyl-L-serine carboxy-lyase (EC 4.1.1.65), no gene assigned.
- S-Adenosyl-L-methionine + Phosphatidylethanolamine => S-Adenosyl-homocysteine + H+ + Phosphatidyl-N-methylethanolamine in the cytosol. S-Adenosyl-L-methionine:phosphatidylethanolamine N-methyltransferase (EC 2.1.1.17), no gene assigned.
- S-Adenosyl-homocysteine + H+ + Lecithin => S-Adenosyl-L-methionine + Phosphatidyl-N-dimethylethanolamine in the cytosol. S-Adenosyl-L-methionine:phosphatidyl-N-methylethanolamine (EC 2.1.1.71), no gene assigned.
- S-Adenosyl-L-methionine + Phosphatidyl-N-methylethanolamine <=> S-Adenosyl-homocysteine + Phosphatidyl-N-dimethylethanolamine in the cytosol. S-Adenosyl-L-methionine:phosphatidyl-N-methylethanolamine (EC 2.1.1.71), no gene assigned.
- 2 Phosphatidylglycerol <=> Glycerol + Cardiolipin in the cytosol. cardiolipin synthase (EC 2.7.8.-), no gene assigned.